Organism: Shewanella oneidensis MR-1
Source: SONE211586Cyc 22.5 (computationally predicted pathway/genome database)

Reaction steps:
1. coenzyme A + acetate + ATP => acetyl-CoA + diphosphate + AMP (EC 6.2.1.1)
   enzyme: acetyl-coenzyme A synthetase AcsA, encoded by acs (SO_2743); located in cytosol
2. phosphate + acetyl-CoA => acetyl phosphate + coenzyme A (EC 2.3.1.8)
   enzyme: phosphate acetyltransferase Pta, encoded by pta (SO_2916); located in cytosol
3. ADP + acetyl phosphate => ATP + acetate (EC 2.7.2.1)
   enzyme: acetate kinase AckA, encoded by ackA (SO_2915); located in cytosol

Genes (3): acs, pta, ackA

Pathway name: superpathway of acetate utilization and formation

Identifier: ACETATEUTIL-PWY
Pathway class: Carboxylic Acid Degradation
Sub-pathways: acetate formation from acetyl-CoA I; acetate conversion to acetyl-CoA
Evidence: computational
